MapMan bin: RNA biosynthesis > DNA-dependent RNA polymerase (Pol) complexes > Pol I-V shared regulatory components
Species: Setaria italica
Database: MapMan bin assignment (PLAZA 5.0)
Identifier: 15.1.6
Parent bin: RNA biosynthesis > DNA-dependent RNA polymerase (Pol) complexes
Child terms with annotated genes: RNA biosynthesis > DNA-dependent RNA polymerase (Pol) complexes > Pol I-V shared regulatory components > subunit 3 (1); RNA biosynthesis > DNA-dependent RNA polymerase (Pol) complexes > Pol I-V shared regulatory components > subunit 12 (3); RNA biosynthesis > DNA-dependent RNA polymerase (Pol) complexes > Pol I-V shared regulatory components > subunit 4 (6); RNA biosynthesis > DNA-dependent RNA polymerase (Pol) complexes > Pol I-V shared regulatory components > subunit 5 (5); RNA biosynthesis > DNA-dependent RNA polymerase (Pol) complexes > Pol I-V shared regulatory components > subunit 6 (2); RNA biosynthesis > DNA-dependent RNA polymerase (Pol) complexes > Pol I-V shared regulatory components > subunit 7 (2); RNA biosynthesis > DNA-dependent RNA polymerase (Pol) complexes > Pol I-V shared regulatory components > subunit 8 (2); RNA biosynthesis > DNA-dependent RNA polymerase (Pol) complexes > Pol I-V shared regulatory components > subunit 9 (7); RNA biosynthesis > DNA-dependent RNA polymerase (Pol) complexes > Pol I-V shared regulatory components > subunit 10 (2); RNA biosynthesis > DNA-dependent RNA polymerase (Pol) complexes > Pol I-V shared regulatory components > subunit 11 (4)

RNA biosynthesis > DNA-dependent RNA polymerase (Pol) complexes > Pol I-V shared regulatory components > subunit 3 (1):
- Seita.2G142700

RNA biosynthesis > DNA-dependent RNA polymerase (Pol) complexes > Pol I-V shared regulatory components > subunit 12 (3):
- Seita.2G121900
- Seita.6G036400
- Seita.8G209300

RNA biosynthesis > DNA-dependent RNA polymerase (Pol) complexes > Pol I-V shared regulatory components > subunit 4 (6):
Seita.1G118800 Seita.1G301200 Seita.1G113400 Seita.1G114500 Seita.1G114300 Seita.1G113800

RNA biosynthesis > DNA-dependent RNA polymerase (Pol) complexes > Pol I-V shared regulatory components > subunit 5 (5):
- Seita.5G051100
- Seita.5G352900
- Seita.7G144900
- Seita.7G318200
- Seita.8G027200

RNA biosynthesis > DNA-dependent RNA polymerase (Pol) complexes > Pol I-V shared regulatory components > subunit 6 (2):
Seita.9G178300, Seita.2G127800

RNA biosynthesis > DNA-dependent RNA polymerase (Pol) complexes > Pol I-V shared regulatory components > subunit 7 (2):
- Seita.3G249900
- Seita.2G414000

RNA biosynthesis > DNA-dependent RNA polymerase (Pol) complexes > Pol I-V shared regulatory components > subunit 8 (2):
Seita.4G245900 Seita.9G013200

RNA biosynthesis > DNA-dependent RNA polymerase (Pol) complexes > Pol I-V shared regulatory components > subunit 9 (7):
Seita.7G044300 Seita.3G091000 Seita.3G335700 Seita.8G230100 Seita.9G107300 Seita.2G388500 Seita.5G194100

RNA biosynthesis > DNA-dependent RNA polymerase (Pol) complexes > Pol I-V shared regulatory components > subunit 10 (2):
- Seita.7G283200
- Seita.8G063500

RNA biosynthesis > DNA-dependent RNA polymerase (Pol) complexes > Pol I-V shared regulatory components > subunit 11 (4):
- Seita.8G094600
- Seita.J026000
- Seita.7G276900
- Seita.2G076500
